Organism: Cicer arietinum
Source: PlantRegMap
Method: promoter motif matches that lie in conserved elements or pass the FunTFBS conservation filter

Targets with a functional binding site (FunTFBS) (350):
14-3-3 LOC101488314 LOC101488492 LOC101488535 LOC101488581 LOC101488702 LOC101488707 LOC101488877 LOC101488965 LOC101488978 LOC101489199 LOC101489284 LOC101489410 LOC101489430 LOC101489566 LOC101489582 LOC101489646 LOC101489753 LOC101489860 LOC101489861 LOC101489863 LOC101490139 LOC101490237 LOC101490417 LOC101490476
LOC101490640 LOC101490724 LOC101490910 LOC101491051 LOC101491064 LOC101491081 LOC101491234 LOC101491253 LOC101491370 LOC101491470 LOC101491488 LOC101491712 LOC101491800 LOC101491893 LOC101492182 LOC101492212 LOC101492352 LOC101492383 LOC101492455 LOC101492490 LOC101492549 LOC101492563 LOC101492610 LOC101492665 LOC101492705
LOC101492843 LOC101492876 LOC101493002 LOC101493134 LOC101493255 LOC101493383 LOC101493439 LOC101493598 LOC101493647 LOC101493734 LOC101493785 LOC101493851 LOC101493872 LOC101493881 LOC101493918 LOC101493930 LOC101494003 LOC101494119 LOC101494171 LOC101494190 LOC101494426 LOC101494456 LOC101494559 LOC101494826 LOC101495031
LOC101495099 LOC101495331 LOC101495379 LOC101495569 LOC101495580 LOC101495759 LOC101495837 LOC101495886 LOC101495919 LOC101495970 LOC101496058 LOC101496077 LOC101496184 LOC101496193 LOC101496217 LOC101496365 LOC101496366 LOC101496410 LOC101496454 LOC101496561 LOC101496583 LOC101496696 LOC101496885 LOC101497170 LOC101497260
LOC101497351 LOC101497465 LOC101497631 LOC101497902 LOC101497905 LOC101497956 LOC101498024 LOC101498254 LOC101498502 LOC101498505 LOC101498532 LOC101498664 LOC101498756 LOC101498818 LOC101498846 LOC101498916 LOC101498921 LOC101498926 LOC101498932 LOC101498953 LOC101498974 LOC101499002 LOC101499376 LOC101499405 LOC101499459
LOC101499502 LOC101499665 LOC101499694 LOC101499815 LOC101499821 LOC101499875 LOC101499946 LOC101499999 LOC101500003 LOC101500009 LOC101500127 LOC101500130 LOC101500237 LOC101500328 LOC101500340 LOC101500351 LOC101500384 LOC101500492 LOC101500564 LOC101500567 LOC101500619 LOC101500668 LOC101500703 LOC101500717 LOC101500737
LOC101500742 LOC101500788 LOC101500857 LOC101500888 LOC101500890 LOC101500997 LOC101501090 LOC101501229 LOC101501264 LOC101501269 LOC101501349 LOC101501352 LOC101501564 LOC101501573 LOC101501583 LOC101501844 LOC101501849 LOC101501925 LOC101501929 LOC101502145 LOC101502158 LOC101502262 LOC101502318 LOC101502359 LOC101502511
LOC101502538 LOC101502547 LOC101502696 LOC101502712 LOC101502994 LOC101503053 LOC101503162 LOC101503238 LOC101503317 LOC101503352 LOC101503471 LOC101503609 LOC101503656 LOC101503745 LOC101503912 LOC101503965 LOC101503972 LOC101504182 LOC101504196 LOC101504231 LOC101504303 LOC101504337 LOC101504430 LOC101504431 LOC101504505
LOC101504517 LOC101504519 LOC101504527 LOC101504614 LOC101504623 LOC101504701 LOC101504815 LOC101504950 LOC101505045 LOC101505092 LOC101505157 LOC101505232 LOC101505262 LOC101505387 LOC101505412 LOC101505674 LOC101505678 LOC101505710 LOC101505752 LOC101505826 LOC101505842 LOC101505945 LOC101505965 LOC101505987 LOC101506002
LOC101506011 LOC101506110 LOC101506193 LOC101506203 LOC101506240 LOC101506325 LOC101506437 LOC101506542 LOC101506730 LOC101506826 LOC101506964 LOC101506979 LOC101506997 LOC101507082 LOC101507414 LOC101507516 LOC101507599 LOC101507698 LOC101507986 LOC101508107 LOC101508124 LOC101508168 LOC101508233 LOC101508243 LOC101508290
LOC101508343 LOC101508361 LOC101508440 LOC101508469 LOC101508553 LOC101508680 LOC101508750 LOC101509066 LOC101509171 LOC101509202 LOC101509426 LOC101509615 LOC101509745 LOC101510051 LOC101510168 LOC101510175 LOC101510237 LOC101510285 LOC101510360 LOC101510478 LOC101510618 LOC101510649 LOC101510653 LOC101510660 LOC101510760
LOC101510814 LOC101510829 LOC101510840 LOC101511045 LOC101511071 LOC101511085 LOC101511105 LOC101511198 LOC101511354 LOC101511385 LOC101511540 LOC101511597 LOC101511599 LOC101511624 LOC101511652 LOC101511679 LOC101511878 LOC101511880 LOC101511885 LOC101511889 LOC101511992 LOC101512090 LOC101512093 LOC101512277 LOC101512290
LOC101512333 LOC101512445 LOC101512854 LOC101512904 LOC101513013 LOC101513087 LOC101513108 LOC101513208 LOC101513271 LOC101513310 LOC101513321 LOC101513460 LOC101513498 LOC101513517 LOC101513741 LOC101513791 LOC101513793 LOC101513856 LOC101513915 LOC101513934 LOC101514011 LOC101514020 LOC101514061 LOC101514140 LOC101514299
LOC101514376 LOC101514452 LOC101514526 LOC101514543 LOC101514554 LOC101514595 LOC101514608 LOC101514624 LOC101514737 LOC101514934 LOC101515146 LOC101515232 LOC101515330 LOC101515435 LOC101515469 LOC101515504 LOC101515586 LOC101515591 LOC101515676 LOC101515678 LOC101515789 LOC105851077 LOC105852230 PRP1 TRNAV-AAC

Targets with a motif in a conserved element (277):
LOC101510056, LOC101494173, LOC101502704, LOC101504080, LOC101505257, LOC101508578, LOC101501662, LOC101514540, LOC101503075, LOC101492664, LOC101503725, LOC101511706, LOC101512941, LOC101490233, LOC101512052, LOC101515720, LOC101491424, LOC101501801, LOC101514744, LOC101500763, LOC101513118, LOC101508904, LOC101506350, LOC101499788, LOC101512087,
LOC101515371, LOC101503674, LOC101505769, LOC101514723, LOC101512455, LOC101506867, LOC101489503, LOC101495531, LOC101494343, LOC101499717, LOC101508805, LOC101504460, LOC101501714, LOC101499090, LOC101495187, LOC101515358, LOC101495449, LOC101511438, LOC101496502, LOC101491431, LOC101503228, LOC101514488, LOC101499805, LOC101512639, LOC101506632,
LOC101511720, LOC101515097, LOC101496754, LOC101495836, LOC101499027, LOC101508579, LOC101513554, LOC101499894, LOC101492033, LOC101488229, LOC101514916, LOC101503354, LOC101509861, LOC101513647, LOC101494233, LOC101491293, LOC101501957, LOC101498333, LOC101504724, LOC105851671, LOC101503497, LOC101514283, LOC101511640, LOC101509949, LOC101500783,
LOC101505767, LOC101496031, LOC105851539, LOC101496765, LOC101499395, LOC101492201, LOC101510451, LOC101499528, LOC101500123, LOC101512782, LOC101495291, LOC101505375, LOC101502430, LOC101503355, LOC101514900, LOC101501587, UGT87H3, LOC101509359, LOC101504474, LOC101498978, LOC101491052, LOC101492335, LOC101505314, HP3, LOC101492819,
LOC101492035, LOC101511990, MT-2, LOC101501486, LOC101506833, LOC101496541, LOC101508443, LOC101497967, LOC101502457, LOC101497613, LOC101513299, LOC101512789, LOC101502512, LOC101510606, LOC101515283, LOC101509831, LOC101512538, LOC101512653, LOC101514134, LOC101514859, LOC101503569, LOC101490424, LOC101506743, LOC101503871, LOC101513828,
LOC101489346, LOC101506671, LOC101514775, LOC101507978, LOC101508024, LOC101510598, LOC101498012, LOC101502801, LOC101509608, LOC101491078, LOC101499223, LOC101489715, LOC101508932, LOC101495053, LOC101494120, LOC101495891, LOC101511910, LOC101503212, LOC101499530, LOC101502599, LOC101495163, LOC101503639, LOC101510192, LOC101489893, LOC101488804,
LOC101509339, LOC101497057, LOC101507569, LOC101500575, LOC101512527, LOC101497484, LOC101489386, LOC101504772, LOC101490186, LOC101496869, LOC101511316, LOC101492887, LOC101491901, LOC101489135, LOC101498006, LOC101493596, LOC101512863, LOC101499019, LOC101492001, LOC101514284, LOC101495614, LOC101512054, LOC101509349, LOC101499150, LOC101493557,
LOC101503651, LOC101490082, LOC101494293, LOC101491764, LOC101489296, LOC101502682, LOC101497242, LOC101495108, LOC101507431, LOC101493722, LOC101510742, LOC101513868, LOC101496427, LOC101498231, LOC101489665, LOC101492955, LOC101510706, LOC101492354, LOC101495838, LOC101505149, LOC101505670, LOC101508774, LOC101500005, LOC101509277, LOC105851262,
LOC101501069, LOC101504015, LOC101491246, LOC101499127, LOC101491592, LOC101506117, LOC101513308, LOC101502090, LOC101488926, LOC101490604, LOC101488951, LOC101494241, LOC101512379, LOC101497628, LOC101497332, LOC101491262, LOC101494603, LOC101506510, LOC101496821, LOC101504754, LOC101501327, LOC101505056, LOC101503507, LOC101490035, LOC101494957,
LOC101500770, LOC101512103, psbC, LOC101512313, LOC101497818, LOC105851086, LOC101490401, LOC101515516, LOC101500897, LOC101498831, LOC101510886, LOC101513614, LOC101513404, LOC101501111, LOC101512943, LOC101502095, LOC101488915, LOC101506890, LOC101494483, LOC101503493, LOC101499721, LOC101495575, LOC101492160, LOC101491612, LOC101511818,
LOC101489710, LOC101488542, LOC101493496, LOC101511702, LOC101494720, LOC101502366, LOC101508070, LOC101496580, LOC101512670, LOC101514620, LOC101510439, LOC101510385, LOC101497304, LOC101505082, LOC101511369, LOC101515368, LOC101506932, LOC101512878, LOC101499058, LOC101501417, LOC101494922, LOC101513777, LOC101490984, LOC101500579, LOC101506502,
LOC101511128, LOC101509632

Regulon: LOC101512895 targets
Product: ABSCISIC ACID-INSENSITIVE 5-like protein 2
